(R)-pantothenate biosynthesis in Prauserella shujinwangii

Class: Cofactor biosynthesis. Proteins placed by automatic annotation (unreviewed entries).

Sub-pathway: (R)-pantoate from 3-methyl-2-oxobutanoate
Step 1 of 2: 3-methyl-2-oxobutanoate hydroxymethyltransferase (EC 2.1.2.11). Genes: panB (B0I33_11213, A0A2T0LM25)
  (6R)-5,10-methylene-5,6,7,8-tetrahydrofolate + 3-methyl-2-oxobutanoate + H2O = 2-dehydropantoate + (6S)-5,6,7,8-tetrahydrofolate [RHEA:11824]

Sub-pathway: beta-alanine from L-aspartate
Step 1 of 1: aspartate 1-decarboxylase (EC 4.1.1.11). Genes: panD (B0I33_102632, A0A2T0M1S8)
  L-aspartate + H(+) = beta-alanine + CO2 [RHEA:19497]

Sub-pathway: (R)-pantothenate from (R)-pantoate and beta-alanine
Step 1 of 1: pantoate--beta-alanine ligase (AMP-forming) (EC 6.3.2.1). Genes: panC (B0I33_102633, A0A2T0M1R6)
  (R)-pantoate + beta-alanine + ATP = (R)-pantothenate + AMP + diphosphate + H(+) [RHEA:10912]
